One subsystem of Path2Models BMID000000140345, a genome-scale metabolic model of Meleagris gallopavo: 2 reactions and 4 genes.
The model assigns no subsystems; reactions are grouped by the KEGG pathway of their KEGG reaction, so a group may be only a fragment of its pathway. Arrows are two-way because the pipeline did not curate directions.

1. (3S)-3-hydroxyacyl-CoA hydro-lyase, EC 4.2.1.17
   H2O + 2,3-didehydroadipoyl-CoA <-> 3-hydroxyadipyl-CoA  (intracellular)
   Genes: ECHS1 or HADHA or EHHADH

2. (S)-3-hydroxyacyl-CoA:NAD+ oxidoreductase, EC 1.1.1.157, 1.1.1.35
   H(+) + NADH(2-) + 3-oxoadipyl-CoA(5-) <-> 3-hydroxyadipyl-CoA + NAD(+)  (intracellular)
   Genes: HADH or EHHADH

Genes: ECHS1, HADHA, EHHADH, HADH

Subsystem: Caprolactam degradation